A KEGG organism pathway
Organism: Anaeromyxobacter sp. Fw109-5 (Prokaryotes > Bacteria > Myxococcota > Anaeromyxobacter)
The steps and any description are KEGG's general ones. This genome's genes are matched to them by orthology.

## Reaction sequence 1 (genes listed for only part of it)
1) Sulfur-carrier protein => Adenylyl-[sulfur-carrier protein]. Reaction R07459. No gene is listed for this step.
2) Adenylyl-[sulfur-carrier protein] => Thiocarboxy-[sulfur-carrier protein]. Reaction R07461. No gene is listed for this step.
3) New starting compound: Glycine => Iminoglycine. Glycine + Oxygen <=> Iminoglycine + Hydrogen peroxide (R07463, EC 1.4.3.19). Catalysed by glycine oxidase: Anae109_0143.
4) 1-Deoxy-D-xylulose 5-phosphate + Iminoglycine + Thiocarboxy-[sulfur-carrier protein] => 2-[(2R,5Z)-2-Carboxy-4-methylthiazol-5(2H)-ylidene]ethyl phosphate. 1-Deoxy-D-xylulose 5-phosphate + Iminoglycine + Thiocarboxy-[sulfur-carrier protein] <=> 2-[(2R,5Z)-2-Carboxy-4-methylthiazol-5(2H)-ylidene]ethyl phosphate + Sulfur-carrier protein + 2 H2O (R10247, EC 2.8.1.10). Catalysed by thiazole synthase: Anae109_1346.
5) 2-[(2R,5Z)-2-Carboxy-4-methylthiazol-5(2H)-ylidene]ethyl phosphate => 2-(2-Carboxy-4-methylthiazol-5-yl)ethyl phosphate. Reaction R09977. No gene is listed for this step.
6) New starting compound: Aminoimidazole ribotide => 4-Amino-2-methyl-5-(phosphooxymethyl)pyrimidine. Aminoimidazole ribotide + S-Adenosyl-L-methionine <=> 4-Amino-2-methyl-5-(phosphooxymethyl)pyrimidine + 5'-Deoxyadenosine + L-Methionine + Formate + CO (R03472, EC 4.1.99.17). Catalysed by phosphomethylpyrimidine synthase: Anae109_2167.
7) 4-Amino-2-methyl-5-(phosphooxymethyl)pyrimidine => 4-Amino-5-hydroxymethyl-2-methylpyrimidine diphosphate. ATP + 4-Amino-2-methyl-5-(phosphooxymethyl)pyrimidine <=> ADP + 4-Amino-5-hydroxymethyl-2-methylpyrimidine diphosphate (R04509, EC 2.7.4.7). Catalysed by hydroxymethylpyrimidine/phosphomethylpyrimidine kinase: Anae109_0077, Anae109_1765.
8) 4-Amino-5-hydroxymethyl-2-methylpyrimidine diphosphate + 2-(2-Carboxy-4-methylthiazol-5-yl)ethyl phosphate => Thiamin monophosphate. 4-Amino-5-hydroxymethyl-2-methylpyrimidine diphosphate + 2-(2-Carboxy-4-methylthiazol-5-yl)ethyl phosphate <=> Thiamin monophosphate + Diphosphate + CO2 (R10712, EC 2.5.1.3). Catalysed by thiamine-phosphate pyrophosphorylase: Anae109_0075, Anae109_1348.
9) Thiamin monophosphate => Thiamin diphosphate. ATP + Thiamin monophosphate <=> ADP + Thiamin diphosphate (R00617, EC 2.7.4.16). Catalysed by thiamine-monophosphate kinase: Anae109_4465.

## Reaction sequence 2 (genes listed for only part of it)
1) 5-(2-Hydroxyethyl)-4-methylthiazole => 4-Methyl-5-(2-phosphooxyethyl)thiazole. Reaction R04448. No gene is listed for this step.
2) New starting compound: 4-Amino-5-hydroxymethyl-2-methylpyrimidine => 4-Amino-2-methyl-5-(phosphooxymethyl)pyrimidine. ATP + 4-Amino-5-hydroxymethyl-2-methylpyrimidine <=> ADP + 4-Amino-2-methyl-5-(phosphooxymethyl)pyrimidine (R03471, EC 2.7.1.49). Catalysed by hydroxymethylpyrimidine/phosphomethylpyrimidine kinase: Anae109_0077, Anae109_1765.
3) 4-Amino-2-methyl-5-(phosphooxymethyl)pyrimidine => 4-Amino-5-hydroxymethyl-2-methylpyrimidine diphosphate. Reaction R04509 (Anae109_0077, Anae109_1765), as in step 7 of reaction sequence 1.
4) 4-Amino-5-hydroxymethyl-2-methylpyrimidine diphosphate + 4-Methyl-5-(2-phosphooxyethyl)thiazole => Thiamin monophosphate. 4-Amino-5-hydroxymethyl-2-methylpyrimidine diphosphate + 4-Methyl-5-(2-phosphooxyethyl)thiazole <=> Diphosphate + Thiamin monophosphate (R03223, EC 2.5.1.3). Catalysed by thiamine-phosphate pyrophosphorylase: Anae109_0075, Anae109_1348.

## Further reactions
* Thiamin diphosphate => Thiamin triphosphate. Thiamin diphosphate + ADP <=> Thiamin triphosphate + AMP (R11319, EC 2.7.4.3). Catalysed by adenylate kinase: Anae109_1932.
* D-Glyceraldehyde 3-phosphate + Pyruvate => 1-Deoxy-D-xylulose 5-phosphate. Pyruvate + D-Glyceraldehyde 3-phosphate <=> 1-Deoxy-D-xylulose 5-phosphate + CO2 (R05636, EC 2.2.1.7). Catalysed by 1-deoxy-D-xylulose-5-phosphate synthase: Anae109_1136.
* [Enzyme]-cysteine + L-Cysteine => [Enzyme]-S-sulfanylcysteine. [Enzyme]-cysteine + L-Cysteine <=> [Enzyme]-S-sulfanylcysteine + L-Alanine (R07460, EC 2.8.1.7). Catalysed by cysteine desulfurase: Anae109_0637, Anae109_1098.

## Other genes on the map
* Anae109_2810: ribosome small subunit-dependent GTPase

Name of this pathway: Thiamine metabolism - Anaeromyxobacter sp. Fw109-5
KEGG pathway afw00730
Class: Metabolism > Metabolism of cofactors and vitamins
